# Lysine biosynthesis - Candidatus Endomicrobiellum trichonymphae Rs-D17 genomovar Ri2008
KEGG pathway rsd00300
Organism: Candidatus Endomicrobiellum trichonymphae Rs-D17 genomovar Ri2008 (Prokaryotes > Bacteria > Elusimicrobiota > Endomicrobiellum)
Projected from a reference pathway through KEGG orthologs, so not all of it need apply to this organism.
Only part of this genome's gene assignments is listed here.
Class: Metabolism > Amino acid metabolism

Lysine biosynthesis, DAP aminotransferase pathway, aspartate => lysine (module M00527, complete in this genome)
Step 1: L-Aspartate => 4-Phospho-L-aspartate. ATP + L-Aspartate <=> ADP + 4-Phospho-L-aspartate (R00480, EC 2.7.2.4). Catalysed by aspartate kinase: TGRD_724, TGRD_732.
Step 2: 4-Phospho-L-aspartate => L-Aspartate 4-semialdehyde. L-Aspartate 4-semialdehyde + Orthophosphate + NADP+ <=> 4-Phospho-L-aspartate + NADPH + H+ (R02291, EC 1.2.1.11). Catalysed by aspartate-semialdehyde dehydrogenase: TGRD_448, TGRD_452.
Step 3: L-Aspartate 4-semialdehyde => (2S,4S)-4-Hydroxy-2,3,4,5-tetrahydrodipicolinate. L-Aspartate 4-semialdehyde + Pyruvate <=> (2S,4S)-4-Hydroxy-2,3,4,5-tetrahydrodipicolinate + H2O (R10147, EC 4.3.3.7). Catalysed by 4-hydroxy-tetrahydrodipicolinate synthase: TGRD_630, TGRD_641.
Step 4: (2S,4S)-4-Hydroxy-2,3,4,5-tetrahydrodipicolinate => 2,3,4,5-Tetrahydrodipicolinate. 2,3,4,5-Tetrahydrodipicolinate + NAD+ + H2O <=> (2S,4S)-4-Hydroxy-2,3,4,5-tetrahydrodipicolinate + NADH + H+ (R04198, EC 1.17.1.8). Catalysed by 4-hydroxy-tetrahydrodipicolinate reductase: TGRD_629, TGRD_640. Alternatively: 2,3,4,5-Tetrahydrodipicolinate + NADP+ + H2O <=> (2S,4S)-4-Hydroxy-2,3,4,5-tetrahydrodipicolinate + NADPH + H+ (R04199, EC 1.17.1.8). Catalysed by 4-hydroxy-tetrahydrodipicolinate reductase: TGRD_629, TGRD_640.
Step 5: 2,3,4,5-Tetrahydrodipicolinate <=> LL-2,6-Diaminoheptanedioate. LL-2,6-Diaminoheptanedioate + 2-Oxoglutarate <=> 2,3,4,5-Tetrahydrodipicolinate + L-Glutamate + H2O (R07613, EC 2.6.1.83). Catalysed by LL-diaminopimelate aminotransferase: TGRD_628, TGRD_639.
Step 6: LL-2,6-Diaminoheptanedioate <=> meso-2,6-Diaminoheptanedioate (R02735, EC 5.1.1.7). Catalysed by diaminopimelate epimerase: TGRD_642.
Step 7: meso-2,6-Diaminoheptanedioate => L-Lysine. meso-2,6-Diaminoheptanedioate <=> L-Lysine + CO2 (R00451, EC 4.1.1.20). Catalysed by diaminopimelate decarboxylase: TGRD_632, TGRD_643.

Further reactions
N-Succinyl-2-L-amino-6-oxoheptanedioate <=> N-Succinyl-LL-2,6-diaminoheptanedioate. N-Succinyl-LL-2,6-diaminoheptanedioate + 2-Oxoglutarate <=> N-Succinyl-2-L-amino-6-oxoheptanedioate + L-Glutamate (R04475, EC 2.6.1.17). Catalysed by acetylornithine/N-succinyldiaminopimelate aminotransferase: TGRD_553, TGRD_563.
meso-2,6-Diaminoheptanedioate => UDP-N-acetylmuramoyl-L-alanyl-gamma-D-glutamyl-meso-2,6-diaminopimelate. ATP + UDP-N-acetylmuramoyl-L-alanyl-D-glutamate + meso-2,6-Diaminoheptanedioate <=> ADP + Orthophosphate + UDP-N-acetylmuramoyl-L-alanyl-gamma-D-glutamyl-meso-2,6-diaminopimelate (R02788, EC 6.3.2.13). Catalysed by UDP-N-acetylmuramoyl-L-alanyl-D-glutamate--2,6-diaminopimelate ligase: TGRD_178, TGRD_179.
UDP-N-acetylmuramoyl-L-alanyl-gamma-D-glutamyl-meso-2,6-diaminopimelate => UDP-N-acetylmuramoyl-L-alanyl-D-glutamyl-6-carboxy-L-lysyl-D-alanyl-D-alanine. ATP + UDP-N-acetylmuramoyl-L-alanyl-gamma-D-glutamyl-meso-2,6-diaminopimelate + D-Alanyl-D-alanine <=> ADP + Orthophosphate + UDP-N-acetylmuramoyl-L-alanyl-D-glutamyl-6-carboxy-L-lysyl-D-alanyl-D-alanine (R04617, EC 6.3.2.10). Catalysed by UDP-N-acetylmuramoyl-tripeptide--D-alanyl-D-alanine ligase: TGRD_180.
L-Homoserine <=> L-Aspartate 4-semialdehyde. L-Homoserine + NAD+ <=> L-Aspartate 4-semialdehyde + NADH + H+ (R01773, EC 1.1.1.3). Catalysed by homoserine dehydrogenase: TGRD_559, TGRD_569.
L-Homoserine <=> L-Aspartate 4-semialdehyde. L-Homoserine + NADP+ <=> L-Aspartate 4-semialdehyde + NADPH + H+ (R01775, EC 1.1.1.3). Catalysed by homoserine dehydrogenase: TGRD_559, TGRD_569.

Modules complete in this genome
Lysine biosynthesis, DAP aminotransferase pathway, aspartate => lysine (M00527)
